Subunit: FKBP3
Organism: Homo sapiens

Predicted complexes listed under this subunit:
- FKBP3, MCTS1 [hu.MAP]
- FKBP3, EIF2A [hu.MAP2]
- FKBP3, LASP1 [hu.MAP3]
- APEX1, FKBP3, LASP1 [hu.MAP3]